Target: Fahd1
Organism: Rattus norvegicus (translated from human by orthology)
Evidence: text mining, prediction, high-throughput screens or automatic expansion of pathway diagrams; not curated as such by hand
Identifier: Q6AYQ8
Protein name: Oxaloacetate tautomerase FAHD1, mitochondrial

Text-mined or predicted regulation:
- A6HC66 regulates transcription of Fahd1 [HTRIdb, PAZAR, DoRothEA confidence D; PMID 19828020]
- Transcription factors without a cited paper, each regulates transcription of Fahd1: Atf3, Nfe2, Usf2 [ENCODE-proximal]; E2f4, Esr1, Ets1, Fos, Foxa1, Gata3, Hnf4a, Mitf, Tfap2c [PAZAR, DoRothEA confidence D]; Esr2 [ReMap, DoRothEA confidence D]